One subsystem of 2763671.3 (emmamglass/ProbioticsAndWomensHealth), a genome-scale metabolic model of Jingyaoa shaoxingensis: 4 reactions and 2 genes.
The model file names no subsystems; reactions are grouped by the subsystem or pathway that their identifiers have in BiGG, VMH, KEGG or MetaCyc, so a group may be only a fragment of its pathway.
The model names genes by KEGG entries, such as fpa:FPR_04960. These are probably homologs, not this organism's own genes.

reaction | equation | compartment | EC | gene rule | PMID
rxn07804 | Trinitrotoluene + 2 NADPH + 2 H+ <-> 4-Hydroxylamino-2,6-dinitrotoluene + H2O + 2 NADP | cytosol | 1.-.-.- | fpa:FPR_04960 | -
rxn07807 | 2 NADH + 2 H+ + Trinitrotoluene <-> H2O + 2 NAD + 4-Hydroxylamino-2,6-dinitrotoluene | cytosol | 1.-.-.- | fpa:FPR_04960 | -
rxn07832 | 2 NADH + 2 H+ + Trinitrotoluene <-> 2-Hydroxylamino-4,6-dinitrotoluene + H2O + 2 NAD | cytosol | 1.-.-.- | fpa:FPR_04960 | -
acetyl-CoA:2,4-diamino-6-nitrotoluene N-acetyltransferase | 2,4-Diamino-6-nitrotoluene + Acetyl-CoA -> 4-Acetamido-2-amino-6-nitrotoluene + CoA | cytosol | 2.3.1.5 | pjd:Pjdr2_3277 | -

Genes: fpa:FPR_04960, pjd:Pjdr2_3277

Subsystem: Nitrotoluene degradation